External stimuli response > pathogen > defense mechanisms > systemic acquired resistance (SAR) > regulatory protein (SNI1)
Brassica rapa, MapMan bin assignment (PLAZA 5.0)

Identifier: 26.9.3.1.3
Parent bin: External stimuli response > pathogen > defense mechanisms > systemic acquired resistance (SAR)

Genes assigned to this bin (1):
- BraA01t00988Z
